Clusters of the STRING functional association network
Organism: Physcomitrium patens

Beta-glucuronidase activity, and Domain in transcription factors and synapse-associated proteins: PHYPA_026983, PHYPA_016674, PHYPA_014047, PHYPA_012122, PHYPA_002809, PHYPA_000935
Mixed, incl. RNA 3 uridylation, and Protein of unknown function (DUF3741): PHYPA_021628, PHYPA_013067, PHYPA_003119, PHYPA_021202, PHYPA_012307
Root UVB sensitive family: PHYPA_021181, PHYPA_016704, PHYPA_009490, PHYPA_007164, PHYPA_022384
Mixed, incl. UspA, and RNA-binding protein 26/27: PHYPA_027573, PHYPA_025688, PHYPA_025018, PHYPA_022134, PHYPA_021031, PHYPA_018814, PHYPA_016841, PHYPA_015532, PHYPA_012565, PHYPA_011454, PHYPA_008879, PHYPA_007682, PHYPA_006500, PHYPA_006762, PHYPA_005336, PHYPA_002312, PHYPA_002691, PHYPA_003033, PHYPA_003024, PHYPA_003087, PHYPA_003552, PHYPA_000772, PHYPA_000891, PHYPA_001376, PHYPA_003302, PHYPA_025316
UspA, and Ski complex: PHYPA_027573, PHYPA_025688, PHYPA_025018, PHYPA_022134, PHYPA_018814, PHYPA_016841, PHYPA_015532, PHYPA_012565, PHYPA_011454, PHYPA_006500, PHYPA_006762, PHYPA_002312, PHYPA_003024, PHYPA_003552, PHYPA_001376, PHYPA_003302, PHYPA_025316
At5g01610-like superfamily: PHYPA_030176, PHYPA_021987, PHYPA_018071, PHYPA_006642, PHYPA_001519
Mixed, incl. UspA, and Ski complex: PHYPA_027573, PHYPA_025018, PHYPA_022134, PHYPA_016841, PHYPA_015532, PHYPA_012565, PHYPA_006500, PHYPA_006762, PHYPA_002312, PHYPA_003024, PHYPA_003552, PHYPA_003302
Mixed, incl. Ski complex, and Dis3-like cold-shock domain 2: PHYPA_025018, PHYPA_015532, PHYPA_012565, PHYPA_006500, PHYPA_006762, PHYPA_003024, PHYPA_003302
Putative S-adenosyl-L-methionine-dependent methyltransferase, and mRNA cap binding complex: PHYPA_024169, PHYPA_022898, PHYPA_017576, PHYPA_006237, PHYPA_004721
Uncharacterized protein At5g64816-like, and Domain of unknown function DUF668: PHYPA_027037, PHYPA_026308, PHYPA_024289, PHYPA_017363, PHYPA_004488
Uncharacterized protein At1g76660-like, and PADRE domain: PHYPA_019223, PHYPA_019437, PHYPA_015704, PHYPA_012415, PHYPA_002172, PHYPA_001766
Translation elongation factor activity, and Isomerase activity: PHYPA_021892, PHYPA_021962, PHYPA_004838, PHYPA_002808, PHYPA_000936
RNA-binding protein 26/27, and NURS complex subunit red1: PHYPA_008879, PHYPA_005336, PHYPA_002691, PHYPA_000772, PHYPA_000891
U2 snRNP, and snRNA binding: PHYPA_029291, PHYPA_028110, PHYPA_025953, PHYPA_024558, PHYPA_023975, PHYPA_022627, PHYPA_022024, PHYPA_022070, PHYPA_019496, PHYPA_017893, PHYPA_018319, PHYPA_016126, PHYPA_016240, PHYPA_016785, PHYPA_015620, PHYPA_013814, PHYPA_014029, PHYPA_012078, PHYPA_012636, PHYPA_011504, PHYPA_011887, PHYPA_010020, PHYPA_010240, PHYPA_007803, PHYPA_007805, PHYPA_005568, PHYPA_005684, PHYPA_005800, PHYPA_006197, PHYPA_004919, PHYPA_004923, PHYPA_004976, PHYPA_023007, PHYPA_015021, PHYPA_021710, PHYPA_023440, PHYPA_017717, PHYPA_016408, PHYPA_028328, PHYPA_029745, PHYPA_014850, PHYPA_000715, PHYPA_016322, PHYPA_002479, PHYPA_009367, PHYPA_021095, PHYPA_029458, PHYPA_007974, PHYPA_007992
U2 snRNP, and snRNA binding: PHYPA_029291, PHYPA_028110, PHYPA_025953, PHYPA_024558, PHYPA_023975, PHYPA_022024, PHYPA_022070, PHYPA_019496, PHYPA_018319, PHYPA_016240, PHYPA_016785, PHYPA_015620, PHYPA_013814, PHYPA_014029, PHYPA_012078, PHYPA_012636, PHYPA_011504, PHYPA_011887, PHYPA_010020, PHYPA_010240, PHYPA_007805, PHYPA_005568, PHYPA_005684, PHYPA_005800, PHYPA_006197, PHYPA_004919, PHYPA_004923, PHYPA_004976, PHYPA_023007, PHYPA_015021, PHYPA_021710, PHYPA_023440, PHYPA_017717, PHYPA_016408, PHYPA_028328, PHYPA_029745, PHYPA_014850, PHYPA_000715, PHYPA_002479, PHYPA_009367, PHYPA_021095, PHYPA_029458, PHYPA_007974, PHYPA_007992
U2 snRNP, and U1 snRNA binding: PHYPA_029291, PHYPA_028110, PHYPA_025953, PHYPA_022024, PHYPA_019496, PHYPA_018319, PHYPA_016240, PHYPA_016785, PHYPA_015620, PHYPA_013814, PHYPA_014029, PHYPA_012078, PHYPA_012636, PHYPA_011504, PHYPA_010020, PHYPA_010240, PHYPA_005568, PHYPA_005684, PHYPA_005800, PHYPA_006197, PHYPA_004919, PHYPA_004923, PHYPA_004976, PHYPA_023007, PHYPA_015021, PHYPA_021710, PHYPA_023440, PHYPA_017717, PHYPA_016408, PHYPA_029745, PHYPA_000715, PHYPA_002479, PHYPA_009367, PHYPA_029458, PHYPA_007974, PHYPA_007992
U2 snRNP: PHYPA_029291, PHYPA_028110, PHYPA_022024, PHYPA_019496, PHYPA_018319, PHYPA_016240, PHYPA_016785, PHYPA_014029, PHYPA_012636, PHYPA_011504, PHYPA_005684, PHYPA_005800, PHYPA_004923, PHYPA_023007, PHYPA_015021, PHYPA_021710, PHYPA_023440, PHYPA_017717, PHYPA_016408, PHYPA_029745, PHYPA_000715, PHYPA_009367, PHYPA_029458, PHYPA_007974, PHYPA_007992
U2 snRNP, and pre-mRNA 5-splice site binding: PHYPA_029291, PHYPA_018319, PHYPA_016240, PHYPA_016785, PHYPA_014029, PHYPA_011504, PHYPA_005684, PHYPA_004923, PHYPA_021710, PHYPA_023440, PHYPA_017717, PHYPA_016408, PHYPA_029745, PHYPA_000715, PHYPA_009367, PHYPA_029458, PHYPA_007992
SLBP independent Processing of Histone Pre-mRNAs: PHYPA_014029, PHYPA_021710, PHYPA_023440, PHYPA_016408, PHYPA_007992
U12-type spliceosomal complex: PHYPA_016240, PHYPA_011504, PHYPA_000715, PHYPA_009367, PHYPA_029458
Matrin/U1-C, C2H2-type zinc finger, and PSP, proline-rich: PHYPA_022024, PHYPA_019496, PHYPA_023007, PHYPA_015021, PHYPA_007974
U4 snRNP, and U1 snRNA binding: PHYPA_025953, PHYPA_013814, PHYPA_012078, PHYPA_010020, PHYPA_010240, PHYPA_005568, PHYPA_006197, PHYPA_004919, PHYPA_004976, PHYPA_002479
SLBP independent Processing of Histone Pre-mRNAs: PHYPA_025953, PHYPA_013814, PHYPA_006197, PHYPA_004976, PHYPA_002479
U5 snRNP, and U4/U6 x U5 tri-snRNP complex: PHYPA_028932, PHYPA_029368, PHYPA_026695, PHYPA_026760, PHYPA_019090, PHYPA_016413, PHYPA_014985, PHYPA_015188, PHYPA_014275, PHYPA_011711, PHYPA_012041, PHYPA_007168, PHYPA_007764, PHYPA_008182, PHYPA_003652, PHYPA_026851, PHYPA_001660, PHYPA_017084, PHYPA_019560, PHYPA_009596, PHYPA_009633, PHYPA_013826, PHYPA_031006, PHYPA_025468
Spliceosomal tri-snRNP complex, and PROCT domain: PHYPA_028932, PHYPA_029368, PHYPA_026760, PHYPA_019090, PHYPA_016413, PHYPA_014275, PHYPA_011711, PHYPA_012041, PHYPA_007764, PHYPA_008182, PHYPA_003652, PHYPA_026851, PHYPA_001660, PHYPA_019560, PHYPA_009633, PHYPA_013826, PHYPA_031006, PHYPA_025468
U5 snRNA binding, and Dim1 family: PHYPA_028932, PHYPA_012041, PHYPA_026851, PHYPA_009633, PHYPA_025468
U4/U6 x U5 tri-snRNP complex: PHYPA_019090, PHYPA_011711, PHYPA_008182, PHYPA_019560, PHYPA_013826, PHYPA_031006
Prp19 complex, and mRNA Splicing - Major Pathway: PHYPA_029427, PHYPA_028733, PHYPA_027636, PHYPA_028048, PHYPA_028446, PHYPA_025960, PHYPA_024102, PHYPA_024171, PHYPA_024327, PHYPA_022869, PHYPA_023434, PHYPA_020529, PHYPA_020547, PHYPA_018098, PHYPA_017234, PHYPA_015937, PHYPA_016333, PHYPA_014419, PHYPA_015333, PHYPA_011119, PHYPA_008509, PHYPA_009606, PHYPA_007698, PHYPA_007723, PHYPA_008203, PHYPA_008240, PHYPA_006867, PHYPA_004207, PHYPA_004202, PHYPA_004204, PHYPA_005456, PHYPA_000039, PHYPA_000809, PHYPA_017189, PHYPA_027827, PHYPA_026742, PHYPA_009216, PHYPA_028586, PHYPA_024104, PHYPA_003272, PHYPA_015891, PHYPA_007463, PHYPA_004239, PHYPA_012814, PHYPA_021188, PHYPA_002540, PHYPA_011624, PHYPA_000472, PHYPA_000518, PHYPA_017403, PHYPA_026413, PHYPA_020675, PHYPA_004575
Mixed, incl. Prp19 complex, and Cyclophilin-type peptidyl-prolyl cis-trans isomerase, cyclophilin A-like: PHYPA_028733, PHYPA_027636, PHYPA_028048, PHYPA_028446, PHYPA_024102, PHYPA_024171, PHYPA_024327, PHYPA_022869, PHYPA_023434, PHYPA_020529, PHYPA_018098, PHYPA_017234, PHYPA_016333, PHYPA_014419, PHYPA_015333, PHYPA_009606, PHYPA_007698, PHYPA_007723, PHYPA_008240, PHYPA_006867, PHYPA_004207, PHYPA_004202, PHYPA_004204, PHYPA_005456, PHYPA_000039, PHYPA_000809, PHYPA_017189, PHYPA_027827, PHYPA_026742, PHYPA_009216, PHYPA_024104, PHYPA_003272, PHYPA_015891, PHYPA_007463, PHYPA_004239, PHYPA_012814, PHYPA_021188, PHYPA_002540, PHYPA_011624, PHYPA_000472, PHYPA_000518, PHYPA_017403, PHYPA_026413, PHYPA_020675, PHYPA_004575
Mixed, incl. Prp19 complex, and Cyclophilin-type peptidyl-prolyl cis-trans isomerase, cyclophilin A-like: PHYPA_028733, PHYPA_027636, PHYPA_028048, PHYPA_028446, PHYPA_024102, PHYPA_024171, PHYPA_024327, PHYPA_022869, PHYPA_023434, PHYPA_020529, PHYPA_018098, PHYPA_017234, PHYPA_016333, PHYPA_014419, PHYPA_015333, PHYPA_009606, PHYPA_007698, PHYPA_007723, PHYPA_008240, PHYPA_004207, PHYPA_004202, PHYPA_004204, PHYPA_000039, PHYPA_000809, PHYPA_017189, PHYPA_026742, PHYPA_009216, PHYPA_024104, PHYPA_015891, PHYPA_007463, PHYPA_004239, PHYPA_012814, PHYPA_021188, PHYPA_002540, PHYPA_011624, PHYPA_000472, PHYPA_017403, PHYPA_026413, PHYPA_020675, PHYPA_004575
Prp19 complex, and Cyclophilin-type peptidyl-prolyl cis-trans isomerase, cyclophilin A-like: PHYPA_028733, PHYPA_027636, PHYPA_028048, PHYPA_022869, PHYPA_020529, PHYPA_018098, PHYPA_016333, PHYPA_014419, PHYPA_015333, PHYPA_009606, PHYPA_007698, PHYPA_007723, PHYPA_008240, PHYPA_004202, PHYPA_004204, PHYPA_017189, PHYPA_026742, PHYPA_009216, PHYPA_024104, PHYPA_015891, PHYPA_007463, PHYPA_004239, PHYPA_012814, PHYPA_021188, PHYPA_002540, PHYPA_000472, PHYPA_017403, PHYPA_026413, PHYPA_020675, PHYPA_004575
Prp19 complex, and Spliceosomal conformational changes to generate catalytic conformation: PHYPA_028733, PHYPA_027636, PHYPA_028048, PHYPA_022869, PHYPA_020529, PHYPA_018098, PHYPA_014419, PHYPA_007698, PHYPA_007723, PHYPA_004202, PHYPA_004204, PHYPA_017189, PHYPA_009216, PHYPA_024104, PHYPA_015891, PHYPA_007463, PHYPA_004239, PHYPA_012814, PHYPA_002540, PHYPA_000472, PHYPA_017403, PHYPA_026413, PHYPA_020675, PHYPA_004575
Prp19 complex: PHYPA_022869, PHYPA_020529, PHYPA_018098, PHYPA_007698, PHYPA_007723, PHYPA_017189, PHYPA_009216, PHYPA_015891, PHYPA_007463, PHYPA_004239, PHYPA_012814, PHYPA_002540, PHYPA_000472, PHYPA_017403, PHYPA_020675, PHYPA_004575
Prp19 complex: PHYPA_022869, PHYPA_020529, PHYPA_018098, PHYPA_007698, PHYPA_007723, PHYPA_015891, PHYPA_004239, PHYPA_012814, PHYPA_000472, PHYPA_017403, PHYPA_004575
post-mRNA release spliceosomal complex: PHYPA_022869, PHYPA_015891, PHYPA_004239, PHYPA_000472, PHYPA_017403
Prp19 complex: PHYPA_020529, PHYPA_007698, PHYPA_007723, PHYPA_012814, PHYPA_004575
Mixed, incl. Saf4/Yju2 protein, and CBF1-interacting co-repressor CIR, N-terminal domain: PHYPA_028733, PHYPA_027636, PHYPA_028048, PHYPA_014419, PHYPA_004202
Mixed, incl. Rtf2 RING-finger, and Cyclophilin-type peptidyl-prolyl cis-trans isomerase, cyclophilin A-like: PHYPA_024327, PHYPA_023434, PHYPA_000039, PHYPA_000809, PHYPA_011624
Mixed, incl. PWI domain superfamily, and Establishment of spindle orientation: PHYPA_029487, PHYPA_029539, PHYPA_025126, PHYPA_023694, PHYPA_021918, PHYPA_021211, PHYPA_019050, PHYPA_015940, PHYPA_014519, PHYPA_014623, PHYPA_014064, PHYPA_012242, PHYPA_009951, PHYPA_010645, PHYPA_008443, PHYPA_007584, PHYPA_005567, PHYPA_005152, PHYPA_002623, PHYPA_003125, PHYPA_001640, PHYPA_009192, PHYPA_015477, PHYPA_009811, PHYPA_005042
Mixed, incl. Transcription elongation regulator 1-like, and Establishment of spindle orientation: PHYPA_029487, PHYPA_025126, PHYPA_023694, PHYPA_019050, PHYPA_015940, PHYPA_014519, PHYPA_010645, PHYPA_005567, PHYPA_001640, PHYPA_009192, PHYPA_015477, PHYPA_009811, PHYPA_005042
